5-methoxycarbonylmethyl-2-thiouridine-tRNA biosynthesis in Lachnellula subtilissima

Class: tRNA modification. Proteins placed by automatic annotation (unreviewed entries).

Member: tRNA carboxymethyluridine synthase (EC 2.3.1.311). Genes: ELP3 (LSUB1_G003007, A0A8H8UBM6)
  uridine(34) in tRNA + acetyl-CoA + S-adenosyl-L-methionine + H2O = 5-(carboxymethyl)uridine(34) in tRNA + 5'-deoxyadenosine + L-methionine + CoA + 2 H(+) [RHEA:61020]
Other members. Genes: elp4 (LSUB1_G008946, A0A8H8RA97), iki1 (LSUB1_G008713, A0A8H8RC13), ELP2 (LSUB1_G008019, A0A8H8REL4), urm1 (LSUB1_G008018, A0A8H8REN1), ncs6 (LSUB1_G006418, A0A8H8RHV6), LSUB1_G002881 (A0A8H8RRG7), iki3 (LSUB1_G006623, A0A8H8U7G9)
